# Chromatin organisation > nucleosome remodeling > ISWI chromatin remodeling complexes > ISWI-CRA complex > component RINGLET/RLT

Organism: Carica papaya
Source: MapMan bin assignment (PLAZA 5.0)

Genes assigned to this bin (3):
- Cpa.g.sc27.3
- Cpa.g.sc83.96
- Cpa.g.sc83.97

Identifier: 12.4.2.3.1
Parent bin: Chromatin organisation > nucleosome remodeling > ISWI chromatin remodeling complexes > ISWI-CRA complex
